Organism: endosymbiont of unidentified scaly snail isolate Monju, genome GCF_000801295.1 (Gammaproteobacteria); 3 of 10 orthologous groups of one pathway present.

- AceF, Pyruvate/2-oxoglutarate dehydrogenase complex, dihydrolipoamide acyltransferase (E2) component (COG0508; EC 2.3.1.12): EBS_RS02875 (WP_043107223.1, 557 aa), EBS_RS03030 (WP_043107254.1, 422 aa)
  N(6)-[(R)-dihydrolipoyl]-L-lysyl-[protein] + acetyl-CoA = N(6)-[(R)-S(8)-acetyldihydrolipoyl]-L-lysyl-[protein] + CoA
- PorD, Pyruvate:ferredoxin oxidoreductase or related 2-oxoacid:ferredoxin oxidoreductase, delta subunit (COG1144; EC 1.2.7.1): EBS_RS09240 (WP_043108390.1, 651 aa)
  2 oxidized [2Fe-2S]-[ferredoxin] + pyruvate + CoA = 2 reduced [2Fe-2S]-[ferredoxin] + acetyl-CoA + CO2 + H(+)
- AceE, Pyruvate dehydrogenase complex, dehydrogenase (E1) component (COG2609; EC 1.2.4.1): EBS_RS02870 (WP_043107221.1, 884 aa)
  N(6)-[(R)-lipoyl]-L-lysyl-[protein] + pyruvate + H(+) = N(6)-[(R)-S(8)-acetyldihydrolipoyl]-L-lysyl-[protein] + CO2
Not found in this genome: AcoB (COG0022), PorA (COG0674), PorB (COG1013), PorG (COG1014), AcoA (COG1071), PflD (COG1882), PDC1 (COG3961)

Pathway or system: Pyruvate oxidation.
